LOC104821150 targets
Tarenaya hassleriana, PlantRegMap

Product: WUSCHEL-related homeobox 11
Method: promoter motif matches that lie in conserved elements or pass the FunTFBS conservation filter

Targets with a functional binding site (FunTFBS) (15):
LOC104799217, LOC104803519, LOC104805579, LOC104805582, LOC104805709, LOC104806271, LOC104806272, LOC104807788, LOC104808682, LOC104810993, LOC104820772, LOC104821905, LOC104822769, LOC104824099, LOC104825730

Targets with a motif in a conserved element (10):
LOC104800966, LOC104801547, LOC104812643, LOC104815787, LOC104817492, LOC104818487, LOC104819098, LOC104824259, LOC104826812, LOC104827575
